Selenocysteinyl-tRNA(Sec) biosynthesis in Acetobacter pomorum

Class: Aminoacyl-tRNA biosynthesis. Proteins placed by automatic annotation (unreviewed entries).

Sub-pathway: L-seryl-tRNA(Sec) from L-serine and tRNA(Sec)
Step 1 of 1: serine--tRNA ligase (EC 6.1.1.11). Genes: serS (CSR02_12135, A0A2G4R9U2)
  tRNA(Sec) + L-serine + ATP = L-seryl-tRNA(Sec) + AMP + diphosphate + H(+) [RHEA:42580]
  tRNA(Ser) + L-serine + ATP = L-seryl-tRNA(Ser) + AMP + diphosphate + H(+) [RHEA:12292]
